Reactions with no subsystem in Roseobacter sp. SK209-2-6 (part 1 of 2)
Subsystem of E_coli_KTE31_388739.3_draft (MGXlab/DNNGIOR), a genome-scale metabolic model of Roseobacter sp. SK209-2-6. It holds 289 reactions and 241 genes.

- fa6 + ATP + CoA => AMP + fa6coa + PPi in the cytosol. FACOAL160(ISO) (EC 6.2.1.3), encoded by fig|388739.3.peg.629 or fig|388739.3.peg.1409 or fig|388739.3.peg.4107 or fig|388739.3.peg.2118 or fig|388739.3.peg.4330 or fig|388739.3.peg.2396 or fig|388739.3.peg.3361.
- Myristoyl-ACP + CoA <=> Myristoyl-CoA + ACP in the cytosol. [Acyl-carrier-protein] acetyltransferase, encoded by fig|388739.3.peg.2486 or fig|388739.3.peg.1794.
- H2O + Myristoyl-CoA => CoA + H+ + Myristic acid in the cytosol. myristoyl-CoA hydrolase (EC 3.1.2.2), encoded by fig|388739.3.peg.899.
- 2-Acyl-sn-glycero-3-phosphoethanolamine tetradecanoyl + H2O <=> Myristic acid + H+ + Glycerophosphoethanolamine in the cytosol. Lysophospholipase L2 (2-acylglycerophosphoethanolamine, n-C14:0) (EC 3.1.1.5), encoded by fig|388739.3.peg.1851.
- 1-Acyl-sn-glycero-3-phosphoethanolamine hexadec-9-enoyl + H2O <=> Glycerophosphoethanolamine + hexadecenoate + H+ in the cytosol. Lysophospholipase L1 (2-acylglycerophosphoethanolamine, n-C16:1) (periplasm) (EC 3.1.1.5), encoded by fig|388739.3.peg.1851.
- 2-Acyl-sn-glycero-3-phosphoethanolamine dodecanoyl + H2O <=> H+ + Glycerophosphoethanolamine + ddca in the cytosol. Lysophospholipase L2 (2-acylglycerophosphoethanolamine, n-C12:0) (EC 3.1.1.5), encoded by fig|388739.3.peg.1851.
- L-2-Lysophosphatidylethanolamine + H2O <=> H+ + Glycerophosphoethanolamine + octadecenoate in the cytosol. Lysophospholipase L1 (2-acylglycerophosphoethanolamine, n-C18:1) (periplasm) (EC 3.1.1.5), encoded by fig|388739.3.peg.1851.
- 2-Acyl-sn-glycero-3-phosphoethanolamine (n-C16:0) + H2O <=> Palmitate + H+ + Glycerophosphoethanolamine in the cytosol. Lysophospholipase L2 (2-acylglycerophosphoethanolamine, n-C16:0) (EC 3.1.1.5), encoded by fig|388739.3.peg.1851.
- 1-hexadecanoyl-sn-glycerol 3-phosphate + H2O <=> 2 H+ + Glycerol-3-phosphate + Palmitate in the cytosol. Lysophospholipase L1 (2-acylglycerophosphotidate, n-C16:0) (periplasm) (EC 3.1.1.5), encoded by fig|388739.3.peg.1851.
- Glycerol-3-phosphate + CDP-1,2-diisopentadecanoylglycerol <=> Diisopentadecanoylphosphatidylglycerophosphate + CMP in the cytosol. isopentadecanoyl-CDPdiacylglycerol:sn-glycerol-3-phosphate 3-phosphatidyltransferase (EC 2.7.8.5), encoded by fig|388739.3.peg.3698.
- H2O + Diisopentadecanoylphosphatidylglycerophosphate => Diisopentadecanoylphosphatidylglycerol + Phosphate + H+ in the cytosol. isopentadecanoyl-Phosphatidylglycerophosphate phosphohydrolase (EC 3.1.3.27), encoded by fig|388739.3.peg.851.
- 2-dodecanoyl-sn-glycerol 3-phosphate + H2O <=> ddca + 2 H+ + Glycerol-3-phosphate in the cytosol. Lysophospholipase L2 (2-acylglycerophosphotidate, n-C12:0) (EC 3.1.1.5), encoded by fig|388739.3.peg.1851.
- 1-dodecanoyl-sn-glycerol 3-phosphate + H2O <=> H+ + Glycerol-3-phosphate + ddca in the cytosol. Lysophospholipase L1 (2-acylglycerophosphotidate, n-C12:0) (periplasm) (EC 3.1.1.5), encoded by fig|388739.3.peg.1851.
- 2-octadec-11-enoyl-sn-glycerol 3-phosphate + H2O <=> octadecenoate + 2 H+ + Glycerol-3-phosphate in the cytosol. Lysophospholipase L2 (2-acylglycerophosphotidate, n-C18:1) (EC 3.1.1.5), encoded by fig|388739.3.peg.1851.
- 1-octadec-11-enoyl-sn-glycerol 3-phosphate + H2O <=> 2 H+ + Glycerol-3-phosphate + octadecenoate in the cytosol. Lysophospholipase L1 (2-acylglycerophosphotidate, n-C18:1) (periplasm) (EC 3.1.1.5), encoded by fig|388739.3.peg.1851.
- Glycerol-3-phosphate + CDP-1,2-dianteisopentadecanoylglycerol <=> Dianteisopentadecanoylphosphatidylglycerophosphate + CMP in the cytosol. anteisopentadecanoyl-CDPdiacylglycerol:sn-glycerol-3-phosphate 3-phosphatidyltransferase (EC 2.7.8.5), encoded by fig|388739.3.peg.3698.
- H2O + Dianteisopentadecanoylphosphatidylglycerophosphate => Dianteisopentadecanoylphosphatidylglycerol + Phosphate + H+ in the cytosol. anteisopentadecanoyl-Phosphatidylglycerophosphate phosphohydrolase (EC 3.1.3.27), encoded by fig|388739.3.peg.851.
- CDP-1,2-dihexadecanoylglycerol + Glycerol-3-phosphate <=> Phosphatidylglycerophosphate dihexadecanoyl + CMP in the cytosol. Phosphatidylglycerol synthase (n-C16:0) (EC 2.7.8.5), encoded by fig|388739.3.peg.3698.
- H2O + Phosphatidylglycerophosphate dihexadecanoyl => Phosphate + H+ + Phosphatidylglycerol dihexadecanoyl in the cytosol. phosphatidylglycerol phosphate phosphatase (n-C16:0) (EC 3.1.3.27), encoded by fig|388739.3.peg.851.
- Phosphatidylglycerol dihexadecanoyl + applipoprotein <=> 2-Acyl-sn-glycero-3-phosphoglycerol hexadecanoyl + H+ + Lipoprotein in the cytosol. apolipoprotein N-acyltransferase (phosphatidylglycerol, periplasm), encoded by fig|388739.3.peg.141.
- applipoprotein + phosphatidylethanolamine dihexadecanoyl <=> Lipoprotein + H+ + 2-Acyl-sn-glycero-3-phosphoethanolamine (n-C16:0) in the cytosol. apolipoprotein N-acyltransferase (phosphatidylethanolamine, periplasm), encoded by fig|388739.3.peg.141.
- H2O + 2-Acyl-sn-glycero-3-phosphoglycerol hexadecanoyl <=> H+ + Palmitate + Glycerophosphoglycerol in the cytosol. Lysophospholipase L2 (2-acylglycerophosphoglycerol, n-C16:0) (EC 3.1.1.5), encoded by fig|388739.3.peg.1851.
- 2-hexadecanoyl-sn-glycerol 3-phosphate + H2O <=> 2 H+ + Glycerol-3-phosphate + Palmitate in the cytosol. Lysophospholipase L2 (2-acylglycerophosphotidate, n-C16:0) (EC 3.1.1.5), encoded by fig|388739.3.peg.1851.
- CDP-1,2-dioctadec-11-enoylglycerol + Glycerol-3-phosphate <=> Phosphatidylglycerophosphate dioctadec-11-enoyl + CMP in the cytosol. Phosphatidylglycerol synthase (n-C18:1) (EC 2.7.8.5), encoded by fig|388739.3.peg.3698.
- H2O + Phosphatidylglycerophosphate dioctadec-11-enoyl => Phosphatidylglycerol dioctadec-11-enoyl + Phosphate + H+ in the cytosol. phosphatidylglycerol phosphate phosphatase (n-C18:1) (EC 3.1.3.27), encoded by fig|388739.3.peg.851.
- 2-octadecanoyl-sn-glycerol 3-phosphate + H2O <=> ocdca + 2 H+ + Glycerol-3-phosphate in the cytosol. Lysophospholipase L2 (2-acylglycerophosphotidate, n-C18:0) (EC 3.1.1.5), encoded by fig|388739.3.peg.1851.
- 1-octadecanoyl-sn-glycerol 3-phosphate + H2O <=> H+ + Glycerol-3-phosphate + ocdca in the cytosol. Lysophospholipase L1 (2-acylglycerophosphotidate, n-C18:0) (periplasm) (EC 3.1.1.5), encoded by fig|388739.3.peg.1851.
- Glycerol-3-phosphate + CDP-1,2-diisohexadecanoylglycerol <=> CMP + Diisohexadecanoylphosphatidylglycerophosphate in the cytosol. isohexadecanoyl-CDPdiacylglycerol:sn-glycerol-3-phosphate 3-phosphatidyltransferase (EC 2.7.8.5), encoded by fig|388739.3.peg.3698.
- Diisohexadecanoylphosphatidylglycerophosphate + H2O => Diisohexadecanoylphosphatidylglycerol + Phosphate + H+ in the cytosol. isohexadecanoyl-Phosphatidylglycerophosphate phosphohydrolase (EC 3.1.3.27), encoded by fig|388739.3.peg.851.
- 2-hexadec-9-enoyl-sn-glycerol 3-phosphate + H2O <=> 2 H+ + Glycerol-3-phosphate + hexadecenoate in the cytosol. Lysophospholipase L2 (2-acylglycerophosphotidate, n-C16:1) (EC 3.1.1.5), encoded by fig|388739.3.peg.1851.
- Glycerol-3-phosphate + Dodecanoyl-ACP => ACP + 1-dodecanoyl-sn-glycerol 3-phosphate in the cytosol. glycerol-3-phosphate acyltransferase (C12:0) (EC 2.3.1.15), encoded by fig|388739.3.peg.992 or fig|388739.3.peg.2484.
- Octodecanoyl-ACP + CoA + H+ <=> strcoa + ACP in the cytosol. stearyl-ACP:[acyl-carrier-protein] transferase (EC 2.3.1.3), encoded by fig|388739.3.peg.2486 or fig|388739.3.peg.1794.
- ATP + ACP + hexadecenoate => Hexadecenoyl-ACP + PPi + AMP + 2 H+ in the cytosol. acyl-[acyl-carrier-protein] synthetase  (n-C16:1) (EC 6.2.1.20), encoded by fig|388739.3.peg.992 or fig|388739.3.peg.2484.
- ATP + ddca + ACP => PPi + AMP + H+ + Dodecanoyl-ACP in the cytosol. laurate-[acyl-carrier-protein] ligase (EC 6.2.1.20), encoded by fig|388739.3.peg.992 or fig|388739.3.peg.2484.
- ATP + ACP + tetradecenoate => PPi + AMP + 2 H+ + Tetradecenoyl-ACP in the cytosol. acyl-[acyl-carrier-protein] synthetase  (n-C14:1) (EC 6.2.1.20), encoded by fig|388739.3.peg.992 or fig|388739.3.peg.2484.
- Tetradecenoyl-ACP + 2 H+ + Glycerol-3-phosphate => ACP + 1-tetradec-7-enoyl-sn-glycerol 3-phosphate in the cytosol. glycerol-3-phosphate acyltransferase (C14:1) (EC 2.3.1.15), encoded by fig|388739.3.peg.992 or fig|388739.3.peg.2484.
- 0.00280616 Siroheme + 0.0250106 core oligosaccharide lipid A + 0.00280616 Ca2+ + 0.0311453 Stearoylcardiolipin (B. subtilis) + 0.00280616 Cl- + 0.00280616 Calomide + 0.00280616 Tetrahydrofolate + 0.00280616 Ubiquinone-8 + 0.00280616 Heme + 0.00280616 Fe2+ + 0.0250106 Peptidoglycan polymer (n subunits) + 0.00280616 Menaquinone 8 + 0.00280616 Riboflavin + 0.00280616 NAD + 40.1102 ATP + 0.219088 L-Glutamate + 0.0908319 UTP + 0.00280616 FMN + 0.00280616 Spermidine + 0.00280616 CoA + 0.0311453 phosphatidylethanolamine dioctadecanoyl + 0.0311453 Phosphatidylglycerol dioctadecanoyl + 0.00280616 Sulfate + 0.427934 L-Alanine + DNA replication + 0.00280616 Mn2+ + 0.00280616 Zn2+ + 0.211073 L-Threonine + 0.00280616 10-Formyltetrahydrofolate + 0.00280616 Pyridoxal phosphate + 0.00280616 BIOT + 0.00280616 ACP + 0.246697 L-Arginine + 0.00280616 S-Adenosyl-L-methionine + 0.0157642 TTP + Protein biosynthesis + 0.135407 GTP + 0.375389 L-Leucine + 0.00280616 GSH + 0.00280616 Co2+ + 0.00280616 Cu2+ + 0.200831 L-Aspartate + 0.184355 L-Proline + 0.0841036 CTP + 0.00280616 2-Demethylmenaquinone 8 + 0.241799 L-Isoleucine + 0.219088 L-Glutamine + 0.00280616 NADP + 0.00280616 5-Methyltetrahydrofolate + 0.50987 Glycine + 0.154519 L-Phenylalanine + RNA transcription + 0.00280616 Putrescine + 0.0162769 dCTP + 0.200831 L-Asparagine + 0.127801 L-Methionine + 0.00280616 UDP-N-acetylglucosamine + 0.0157642 dATP + 0.352233 L-Valine + 0.0250106 Bactoprenyl diphosphate + 0.120677 L-Tyrosine + 0.0472019 L-Tryptophan + 0.0162769 dGTP + 0.00280616 fe3 + 0.0761465 L-Cysteine + 0.00280616 TPP + 0.0792636 L-Histidine + 35.5403 H2O + 0.00280616 FAD + 0.179456 L-Serine + 0.00280616 K+ + 0.285438 L-Lysine + 0.00280616 Mg => Biomass + 0.00280616 apo-ACP + 40 ADP + 40 H+ + 0.4846 PPi + 39.9972 Phosphate + 0.00280616 Dimethylbenzimidazole + 0.0250106 Peptidoglycan polymer (n-1 subunits) + 0.00280616 Cobinamide in the cytosol. biomass, no gene assigned.
- Peptidoglycan polymer (n-1 subunits) + Undecaprenyl-diphospho-N-acetylmuramoyl--N-acetylglucosamine-L-ala-D-glu-meso-2-6-diaminopimeloyl-D-ala-D-ala <=> Bactoprenyl diphosphate + Peptidoglycan polymer (n subunits) in the cytosol. Peptidoglycan subunit synthesis, encoded by fig|388739.3.peg.3928 or fig|388739.3.peg.1517 or fig|388739.3.peg.3038.
- 1-tetradec-7-enoyl-sn-glycerol 3-phosphate + H2O => tetradecenoate + 2 H+ + Glycerol-3-phosphate in the cytosol. Lysophospholipase L1 (2-acylglycerophosphotidate, n-C14:1) (periplasm) (EC 3.1.1.5), encoded by fig|388739.3.peg.1851.
- Glycerol-3-phosphate + Menaquinone 8 => Glycerone-phosphate + Menaquinol 8 in the cytosol. glycerol-3-phosphate dehydrogenase (menaquinone-8) (EC 1.1.99.5), encoded by fig|388739.3.peg.1953.
- H2O + Glycerone-phosphate => Glycerone + Phosphate in the cytosol. Glycerone phosphate phosphohydrolase (alkaline optimum) (EC 3.1.3.1, 3.1.3.2), encoded by fig|388739.3.peg.3869 or fig|388739.3.peg.4139 or fig|388739.3.peg.3229 or fig|388739.3.peg.4434 or fig|388739.3.peg.3256.
- Fumarate + Menaquinol 8 <=> Succinate + Menaquinone 8 in the cytosol. fumarate reductase (EC 1.3.99.1), encoded by fig|388739.3.peg.3601 and fig|388739.3.peg.3600.
- 2-Demethylmenaquinol 8 + Fumarate <=> 2-Demethylmenaquinone 8 + Succinate in the cytosol. fumarate reductase (EC 1.3.99.1), encoded by fig|388739.3.peg.3601 and fig|388739.3.peg.3600.
- Succinate + H+ + Cystathionine <=> L-Cysteine + O-Succinyl-L-homoserine in the cytosol. O-Succinyl-L-homoserine succinate-lyase (adding cysteine) (EC 2.5.1.48), encoded by fig|388739.3.peg.3996.
- Gly-Cys + H2O <=> Glycine + L-Cysteine in the cytosol. Gly-Cys aminopeptidase (EC 3.4.11.2), encoded by fig|388739.3.peg.3945 or fig|388739.3.peg.613 or fig|388739.3.peg.3424 or fig|388739.3.peg.2516 or fig|388739.3.peg.1281.
- gly-asp-L + H2O <=> L-Aspartate + Glycine in the cytosol. aminopeptidase (EC 3.4.13.18), encoded by fig|388739.3.peg.3945 or fig|388739.3.peg.613 or fig|388739.3.peg.3424 or fig|388739.3.peg.2516 or fig|388739.3.peg.1281.
- Gly-Phe + H2O <=> L-Phenylalanine + Glycine in the cytosol. Gly-Phe aminopeptidase (EC 3.4.11.2), encoded by fig|388739.3.peg.3945 or fig|388739.3.peg.613 or fig|388739.3.peg.3424 or fig|388739.3.peg.2516 or fig|388739.3.peg.1281.
- L-alanylglycine + H2O <=> Glycine + L-Alanine in the cytosol. aminopeptidase (EC 3.4.13.18), encoded by fig|388739.3.peg.3945 or fig|388739.3.peg.613 or fig|388739.3.peg.3424 or fig|388739.3.peg.2516 or fig|388739.3.peg.1281.
- Gly-Tyr + H2O <=> L-Tyrosine + Glycine in the cytosol. Gly-Try aminopeptidase (EC 3.4.11.2), encoded by fig|388739.3.peg.3945 or fig|388739.3.peg.613 or fig|388739.3.peg.3424 or fig|388739.3.peg.2516 or fig|388739.3.peg.1281.
- Gly-Gln + H2O <=> Glycine + L-Glutamine in the cytosol. aminopeptidase (EC 3.4.13.18), encoded by fig|388739.3.peg.3945 or fig|388739.3.peg.613 or fig|388739.3.peg.3424 or fig|388739.3.peg.2516 or fig|388739.3.peg.1281.
- gly-glu-L + H2O <=> L-Glutamate + Glycine in the cytosol. methionyl aminopeptidase, encoded by fig|388739.3.peg.3945 or fig|388739.3.peg.613 or fig|388739.3.peg.3424 or fig|388739.3.peg.2516 or fig|388739.3.peg.1281.
- 10-Formyltetrahydrofolate + ATP + L-Glutamate => 10-Formyl-THF-L-glutamate + ADP + Phosphate + H+ in the cytosol. 10-Formyltetrahydrofolate:L-glutamate ligase (ADP-forming) (EC 6.3.2.12, 6.3.2.17), encoded by fig|388739.3.peg.1486.
- ala-L-glu-L + H2O <=> L-Glutamate + L-Alanine in the cytosol. methionyl aminopeptidase, encoded by fig|388739.3.peg.3945 or fig|388739.3.peg.613 or fig|388739.3.peg.3424 or fig|388739.3.peg.2516 or fig|388739.3.peg.1281.
- L-Glutamate + H+ + L-3-Cyanoalanine => gamma-Glutamyl-3-aminopropiononitrile + H2O + CO2 in the cytosol. gamma-glutamyltranspeptidase family protein (EC 2.3.2.2), encoded by fig|388739.3.peg.4384 or fig|388739.3.peg.45 or fig|388739.3.peg.537.
- ala-L-Thr-L + H2O <=> L-Threonine + L-Alanine in the cytosol. methionyl aminopeptidase, encoded by fig|388739.3.peg.3945 or fig|388739.3.peg.613 or fig|388739.3.peg.3424 or fig|388739.3.peg.2516 or fig|388739.3.peg.1281.
- Ala-Gln + H2O <=> L-Alanine + L-Glutamine in the cytosol. aminopeptidase (EC 3.4.13.18), encoded by fig|388739.3.peg.3945 or fig|388739.3.peg.613 or fig|388739.3.peg.3424 or fig|388739.3.peg.2516 or fig|388739.3.peg.1281.
- ala-L-asp-L + H2O <=> L-Alanine + L-Aspartate in the cytosol. aminopeptidase (EC 3.4.13.18), encoded by fig|388739.3.peg.3945 or fig|388739.3.peg.613 or fig|388739.3.peg.3424 or fig|388739.3.peg.2516 or fig|388739.3.peg.1281.
- Ala-His + H2O <=> L-Alanine + L-Histidine in the cytosol. aminopeptidase (EC 3.4.13.18), encoded by fig|388739.3.peg.3945 or fig|388739.3.peg.613 or fig|388739.3.peg.3424 or fig|388739.3.peg.2516 or fig|388739.3.peg.1281.
- met-L-ala-L + H2O + H+ <=> L-Alanine + L-Methionine in the cytosol. methionyl aminopeptidase, encoded by fig|388739.3.peg.3945 or fig|388739.3.peg.613 or fig|388739.3.peg.3424 or fig|388739.3.peg.2516 or fig|388739.3.peg.1281.
- L-Methionine Sulfoxide + trdrd <=> H2O + L-Methionine + trdox in the cytosol. L-methionine-S-oxide reductase (EC 1.8.4.5), encoded by fig|388739.3.peg.4007.
- H2O + L-Methionine + trdox <=> L-Methionine (R)-S-oxide + trdrd in the cytosol. L-methionine:thioredoxin-disulfide S-oxidoreductase [L-methionine (R)-S-oxide-forming] (EC 1.8.4.14), encoded by fig|388739.3.peg.4395.
- H2S2O3 + trdrd + O-Acetyl-L-serine => Sulfite + trdox + Acetate + H+ + L-Cysteine in the cytosol. O3-acetyl-L-serine:thiosulfate 2-amino-2-carboxyethyltransferase (reducing, L-cysteine-forming) (EC 2.5.1.47, 2.5.1.49), encoded by fig|388739.3.peg.2459.
- Peptide-L-methionine + H2O + trdox <=> Peptide-L-methionine (R)-S-oxide + trdrd in the cytosol. peptide-methionine:thioredoxin-disulfide S-oxidoreductase (EC 1.8.4.12), encoded by fig|388739.3.peg.1543.
- APS + trdrd => AMP + H+ + Sulfite + trdox in the cytosol. AMP,sulfite:thioredoxin-disulfide oxidoreductase(adenosine-5'-phosphosulfate-forming) (EC 1.8.4.10), encoded by fig|388739.3.peg.3555.
- H2O2 + trdrd => 2 H2O + trdox in the cytosol. hydrogen peroxide reductase (thioredoxin) (EC 1.11.1.-), encoded by fig|388739.3.peg.2446.
- Gly-Met + H2O <=> Glycine + L-Methionine in the cytosol. aminopeptidase (EC 3.4.13.18), encoded by fig|388739.3.peg.3945 or fig|388739.3.peg.613 or fig|388739.3.peg.3424 or fig|388739.3.peg.2516 or fig|388739.3.peg.1281.
- Gly-Leu + H2O <=> Glycine + L-Leucine in the cytosol. Gly-Leu aminopeptidase (EC 3.4.11.2), encoded by fig|388739.3.peg.3945 or fig|388739.3.peg.613 or fig|388739.3.peg.3424 or fig|388739.3.peg.2516 or fig|388739.3.peg.1281.
- gly-asn-L + H2O <=> Glycine + L-Asparagine in the cytosol. methionyl aminopeptidase, encoded by fig|388739.3.peg.3945 or fig|388739.3.peg.613 or fig|388739.3.peg.3424 or fig|388739.3.peg.2516 or fig|388739.3.peg.1281.
- Glycolate + 2-Demethylmenaquinone 8 => Glyoxalate + 2-Demethylmenaquinol 8 in the cytosol. Glycolate oxidase, encoded by fig|388739.3.peg.1349 and fig|388739.3.peg.1347 and fig|388739.3.peg.1350.
- H2O + NAD + Glyoxalate <=> Oxalate + NADH + 2 H+ in the cytosol. aldehyde dehydrogenase (glyoxylate, NAD), encoded by fig|388739.3.peg.201 or fig|388739.3.peg.4056 or fig|388739.3.peg.4078 or fig|388739.3.peg.2126 or fig|388739.3.peg.3360 or fig|388739.3.peg.1475 or fig|388739.3.peg.673 or fig|388739.3.peg.2906.
- Glycolate + Ubiquinone-8 <=> Glyoxalate + Ubiquinol-8 in the cytosol. Glycolate oxidase, encoded by fig|388739.3.peg.1349 and fig|388739.3.peg.1347 and fig|388739.3.peg.1350.
- NH3 + Glyoxalate => H2O + Iminoglycine in the cytosol. RXN-13329, no gene assigned.
- S-Dihydroorotate + Menaquinone 8 => Orotate + Menaquinol 8 in the cytosol. dihydroorotic acid (menaquinone-8) (EC 1.3.3.1), encoded by fig|388739.3.peg.3835.
- L-Lactate + Menaquinone 8 => Pyruvate + Menaquinol 8 in the cytosol. L-Lactate dehydrogenase (menaquinone) (EC 1.1.2.3), encoded by fig|388739.3.peg.1438 or fig|388739.3.peg.3235 or fig|388739.3.peg.2765 or fig|388739.3.peg.501.
- UTP + Pyruvate => UDP + Phosphoenolpyruvate + H+ in the cytosol. UTP:pyruvate 2-O-phosphotransferase (EC 2.7.1.40), encoded by fig|388739.3.peg.2003.
- Pyruvate + CTP => Phosphoenolpyruvate + H+ + CDP in the cytosol. CTP:pyruvate 2-O-phosphotransferase (EC 2.7.1.40), encoded by fig|388739.3.peg.2003.
- Glycolate + Menaquinone 8 => Glyoxalate + Menaquinol 8 in the cytosol. Glycolate oxidase, encoded by fig|388739.3.peg.1349 and fig|388739.3.peg.1347 and fig|388739.3.peg.1350.
- Glycerol-3-phosphate + CDP-1,2-dioctadecanoylglycerol <=> CMP + Phosphatidylglycerophosphate dioctadecanoyl in the cytosol. Phosphatidylglycerol synthase (n-C18:0) (EC 2.7.8.5), encoded by fig|388739.3.peg.3698.
- Phosphatidylglycerophosphate dioctadecanoyl + H2O => Phosphatidylglycerol dioctadecanoyl + Phosphate + H+ in the cytosol. phosphatidylglycerol phosphate phosphatase (n-C18:0) (EC 3.1.3.27), encoded by fig|388739.3.peg.851.
- Glycerol-3-phosphate + CDP-1,2-ditetradec-7-enoylglycerol <=> CMP + Phosphatidylglycerophosphate ditetradec-7-enoyl in the cytosol. Phosphatidylglycerol synthase (n-C14:1) (EC 2.7.8.5), encoded by fig|388739.3.peg.3698.
- Phosphatidylglycerophosphate ditetradec-7-enoyl + H2O => Phosphatidylglycerol ditetradec-7-enoyl + Phosphate + H+ in the cytosol. phosphatidylglycerol phosphate phosphatase (n-C14:1) (EC 3.1.3.27), encoded by fig|388739.3.peg.851.
- 2-tetradecanoyl-sn-glycerol 3-phosphate + H2O <=> 2 H+ + Glycerol-3-phosphate + Myristic acid in the cytosol. Lysophospholipase L2 (2-acylglycerophosphotidate, n-C14:0) (EC 3.1.1.5), encoded by fig|388739.3.peg.1851.
- Glycerophosphoserine + H2O <=> L-Serine + H+ + Glycerol-3-phosphate in the cytosol. Glycerophosphodiester phosphodiesterase (Glycerophosphoserine) (EC 3.1.4.46), encoded by fig|388739.3.peg.3250 or fig|388739.3.peg.4443 or fig|388739.3.peg.4452 or fig|388739.3.peg.3935.
- CDP-1,2-diisohexadecanoylglycerol + L-Serine => Diisohexadecanoylphosphatidylserine + CMP + 2 H+ in the cytosol. isohexadecanoyl-CDPdiacylglycerol-serine O-phosphatidyltransferase (EC 2.7.8.8), encoded by fig|388739.3.peg.1338.
- 2 H+ + Diisohexadecanoylphosphatidylserine => Diisohexadecanoylphosphatidylethanolamine + CO2 in the cytosol. isohexadecanoyl-phosphatidylserine decarboxylase (EC 4.1.1.65), encoded by fig|388739.3.peg.821.
- CDP-1,2-diisotetradecanoylglycerol + L-Serine => Diisotetradecanoylphosphatidylserine + CMP + 2 H+ in the cytosol. isotetradecanoyl-CDPdiacylglycerol-serine O-phosphatidyltransferase (EC 2.7.8.8), encoded by fig|388739.3.peg.1338.
- 2 H+ + Diisotetradecanoylphosphatidylserine => Diisotetradecanoylphosphatidylethanolamine + CO2 in the cytosol. isotetradecanoyl-phosphatidylserine decarboxylase (EC 4.1.1.65), encoded by fig|388739.3.peg.821.
- Homocysteine + L-Serine <=> Cystathionine + H2O in the cytosol. L-Serine hydro-lyase (adding homocysteine) (EC 4.2.1.22), encoded by fig|388739.3.peg.751.
- CDP-1,2-ditetradecanoylglycerol + L-Serine => phosphatidylserine ditetradecanoyl + CMP + 2 H+ in the cytosol. Phosphatidylserine syntase (n-C14:0) (EC 2.7.8.8), encoded by fig|388739.3.peg.1338.
- 2 H+ + phosphatidylserine ditetradecanoyl => phosphatidylethanolamine ditetradecanoyl + CO2 in the cytosol. Phosphatidylserine decarboxylase (n-C14:0) (EC 4.1.1.65), encoded by fig|388739.3.peg.821.
- CDP-1,2-dihexadec-9-enoylglycerol + L-Serine => phosphatidylserine dihexadec-9-enoyl + CMP + 2 H+ in the cytosol. Phosphatidylserine syntase (n-C16:1) (EC 2.7.8.8), encoded by fig|388739.3.peg.1338.
- 2 H+ + phosphatidylserine dihexadec-9-enoyl => phosphatidylethanolamine dihexadec-9enoyl + CO2 in the cytosol. Phosphatidylserine decarboxylase (n-C16:1) (EC 4.1.1.65), encoded by fig|388739.3.peg.821.
- CDP-1,2-dianteisopentadecanoylglycerol + L-Serine => Dianteisopentadecanoylphosphatidylserine + CMP + 2 H+ in the cytosol. anteisopentadecanoyl-CDPdiacylglycerol-serine O-phosphatidyltransferase (EC 2.7.8.8), encoded by fig|388739.3.peg.1338.
- 2 H+ + Dianteisopentadecanoylphosphatidylserine => Dianteisopentadecanoylphosphatidylethanolamine + CO2 in the cytosol. anteisopentadecanoyl-phosphatidylserine decarboxylase (EC 4.1.1.65), encoded by fig|388739.3.peg.821.
- CDP-1,2-dianteisoheptadecanoylglycerol + L-Serine => Dianteisoheptadecanoylphosphatidylserine + CMP + 2 H+ in the cytosol. anteisoheptadecanoyl-CDPdiacylglycerol-serine O-phosphatidyltransferase (EC 2.7.8.8), encoded by fig|388739.3.peg.1338.
- 2 H+ + Dianteisoheptadecanoylphosphatidylserine => Dianteisoheptadecanoylphosphatidylethanolamine + CO2 in the cytosol. anteisoheptadecanoyl-phosphatidylserine decarboxylase (EC 4.1.1.65), encoded by fig|388739.3.peg.821.
- L-Serine + CDP-1,2-dioctadecanoylglycerol => CMP + 2 H+ + phosphatidylserine dioctadecanoyl in the cytosol. Phosphatidylserine syntase (n-C18:0) (EC 2.7.8.8), encoded by fig|388739.3.peg.1338.
- phosphatidylserine dioctadecanoyl + 2 H+ => phosphatidylethanolamine dioctadecanoyl + CO2 in the cytosol. Phosphatidylserine decarboxylase (n-C18:0) (EC 4.1.1.65), encoded by fig|388739.3.peg.821.
- L-Serine + CDP-1,2-didodecanoylglycerol => CMP + 2 H+ + phosphatidylserine didodecanoyl in the cytosol. Phosphatidylserine syntase (n-C12:0) (EC 2.7.8.8), encoded by fig|388739.3.peg.1338.
- phosphatidylserine didodecanoyl + 2 H+ => phosphatidylethanolamine didodecanoyl + CO2 in the cytosol. Phosphatidylserine decarboxylase (n-C12:0) (EC 4.1.1.65), encoded by fig|388739.3.peg.821.
- L-Serine + CDP-1,2-diisopentadecanoylglycerol => CMP + 2 H+ + Diisopentadecanoylphosphatidylserine in the cytosol. isopentadecanoyl-CDPdiacylglycerol-serine O-phosphatidyltransferase (EC 2.7.8.8), encoded by fig|388739.3.peg.1338.
- Diisopentadecanoylphosphatidylserine + 2 H+ => Diisopentadecanoylphosphatidylethanolamine + CO2 in the cytosol. isopentadecanoyl-phosphatidylserine decarboxylase (EC 4.1.1.65), encoded by fig|388739.3.peg.821.
- CDP-1,2-diisoheptadecanoylglycerol + L-Serine => Diisoheptadecanoylphosphatidylserine + CMP + 2 H+ in the cytosol. isoheptadecanoyl-CDPdiacylglycerol-serine O-phosphatidyltransferase (EC 2.7.8.8), encoded by fig|388739.3.peg.1338.
- 2 H+ + Diisoheptadecanoylphosphatidylserine => Diisoheptadecanoylphosphatidylethanolamine + CO2 in the cytosol. isoheptadecanoyl-phosphatidylserine decarboxylase (EC 4.1.1.65), encoded by fig|388739.3.peg.821.
- L-Serine + CDP-1,2-dioctadec-11-enoylglycerol => phosphatidylserine dioctadec-11-enoyl + CMP + 2 H+ in the cytosol. Phosphatidylserine syntase (n-C18:1) (EC 2.7.8.8), encoded by fig|388739.3.peg.1338.
- 2 H+ + phosphatidylserine dioctadec-11-enoyl => phosphatidylethanolamine dioctadec-11-enoyl + CO2 in the cytosol. Phosphatidylserine decarboxylase (n-C18:1) (EC 4.1.1.65), encoded by fig|388739.3.peg.821.
- L-Serine + CDP-1,2-ditetradec-7-enoylglycerol => CMP + 2 H+ + phosphatidylserine ditetradec-7-enoyl in the cytosol. Phosphatidylserine syntase (n-C14:1) (EC 2.7.8.8), encoded by fig|388739.3.peg.1338.
- phosphatidylserine ditetradec-7-enoyl + 2 H+ => phosphatidylethanolamine ditetradec-7-enoyl + CO2 in the cytosol. Phosphatidylserine decarboxylase (n-C14:1) (EC 4.1.1.65), encoded by fig|388739.3.peg.821.
- L-Serine + CDP-1,2-dihexadecanoylglycerol => CMP + 2 H+ + phosphatidylserine dihexadecanoyl in the cytosol. Phosphatidylserine syntase (n-C16:0) (EC 2.7.8.8), encoded by fig|388739.3.peg.1338.
- phosphatidylserine dihexadecanoyl + 2 H+ => CO2 + phosphatidylethanolamine dihexadecanoyl in the cytosol. Phosphatidylserine decarboxylase (n-C16:0) (EC 4.1.1.65), encoded by fig|388739.3.peg.821.
- Glycerol-3-phosphate + CDP-1,2-dianteisoheptadecanoylglycerol <=> CMP + Dianteisoheptadecanoylphosphatidylglycerophosphate in the cytosol. anteisoheptadecanoyl-CDPdiacylglycerol:sn-glycerol-3-phosphate 3-phosphatidyltransferase (EC 2.7.8.5), encoded by fig|388739.3.peg.3698.
- Dianteisoheptadecanoylphosphatidylglycerophosphate + H2O => Dianteisoheptadecanoylphosphatidylglycerol + Phosphate + H+ in the cytosol. anteisoheptadecanoyl-Phosphatidylglycerophosphate phosphohydrolase (EC 3.1.3.27), encoded by fig|388739.3.peg.851.
- Glycerol-3-phosphate + CDP-1,2-ditetradecanoylglycerol <=> CMP + Phosphatidylglycerophosphate ditetradecanoyl in the cytosol. Phosphatidylglycerol synthase (n-C14:0) (EC 2.7.8.5), encoded by fig|388739.3.peg.3698.
- Phosphatidylglycerophosphate ditetradecanoyl + H2O => Phosphatidylglycerol ditetradecanoyl + Phosphate + H+ in the cytosol. phosphatidylglycerol phosphate phosphatase (n-C14:0) (EC 3.1.3.27), encoded by fig|388739.3.peg.851.
- Glycerol-3-phosphate + CDP-1,2-diisoheptadecanoylglycerol <=> CMP + Diisoheptadecanoylphosphatidylglycerophosphate in the cytosol. isoheptadecanoyl-CDPdiacylglycerol:sn-glycerol-3-phosphate 3-phosphatidyltransferase (EC 2.7.8.5), encoded by fig|388739.3.peg.3698.
- Diisoheptadecanoylphosphatidylglycerophosphate + H2O => Diisoheptadecanoylphosphatidylglycerol + Phosphate + H+ in the cytosol. isoheptadecanoyl-Phosphatidylglycerophosphate phosphohydrolase (EC 3.1.3.27), encoded by fig|388739.3.peg.851.
- Palmitoyl-ACP + 2 H+ + Glycerol-3-phosphate => ACP + 1-hexadecanoyl-sn-glycerol 3-phosphate in the cytosol. glycerol-3-phosphate acyltransferase (C16:0) (EC 2.3.1.15), encoded by fig|388739.3.peg.992 or fig|388739.3.peg.2484.
- 1-hexadec-9-enoyl-sn-glycerol 3-phosphate + H2O <=> 2 H+ + Glycerol-3-phosphate + hexadecenoate in the cytosol. Lysophospholipase L1 (2-acylglycerophosphotidate, n-C16:1) (periplasm) (EC 3.1.1.5), encoded by fig|388739.3.peg.1851.
- Glycerol-3-phosphate + CDP-1,2-diisotetradecanoylglycerol <=> CMP + Diisotetradecanoylphosphatidylglycerophosphate in the cytosol. isotetradecanoyl-CDPdiacylglycerol:sn-glycerol-3-phosphate 3-phosphatidyltransferase (EC 2.7.8.5), encoded by fig|388739.3.peg.3698.
- Diisotetradecanoylphosphatidylglycerophosphate + H2O => Diisotetradecanoylphosphatidylglycerol + Phosphate + H+ in the cytosol. isotetradecanoyl-Phosphatidylglycerophosphate phosphohydrolase (EC 3.1.3.27), encoded by fig|388739.3.peg.851.
- H2O + 1-tetradecanoyl-sn-glycerol 3-phosphate <=> H+ + Glycerol-3-phosphate + Myristic acid in the cytosol. Lysophospholipase L1 (2-acylglycerophosphotidate, n-C14:0) (periplasm) (EC 3.1.1.5), encoded by fig|388739.3.peg.1851.
- Glycerol-3-phosphate + CDP-1,2-didodecanoylglycerol <=> CMP + Phosphatidylglycerophosphate didodecanoyl in the cytosol. Phosphatidylglycerol synthase (n-C12:0) (EC 2.7.8.5), encoded by fig|388739.3.peg.3698.
- Phosphatidylglycerophosphate didodecanoyl + H2O => Phosphatidylglycerol didodecanoyl + Phosphate + H+ in the cytosol. phosphatidylglycerol phosphate phosphatase (n-C14:0) (EC 3.1.3.27), encoded by fig|388739.3.peg.851.
- Glycerol-3-phosphate + CDP-1,2-dihexadec-9-enoylglycerol <=> CMP + Phosphatidylglycerophosphate dihexadec-9-enoyl in the cytosol. Phosphatidylglycerol synthase (n-C16:1) (EC 2.7.8.5), encoded by fig|388739.3.peg.3698.
- Phosphatidylglycerophosphate dihexadec-9-enoyl + H2O => Phosphatidylglycerol dihexadec-9-enoyl + Phosphate + H+ in the cytosol. phosphatidylglycerol phosphate phosphatase (n-C16:1) (EC 3.1.3.27), encoded by fig|388739.3.peg.851.
- 1-Acyl-sn-glycero-3-phosphoethanolamine tetradecanoyl + H2O <=> H+ + Glycerophosphoethanolamine + Myristic acid in the cytosol. Lysophospholipase L1 (2-acylglycerophosphoethanolamine, n-C14:0) (periplasm) (EC 3.1.1.5), encoded by fig|388739.3.peg.1851.
- 2-Acyl-sn-glycero-3-phosphoethanolamine octadec-11-enoyl + H2O <=> H+ + Glycerophosphoethanolamine + octadecenoate in the cytosol. Lysophospholipase L2 (2-acylglycerophosphoethanolamine, n-C18:1) (EC 3.1.1.5), encoded by fig|388739.3.peg.1851.
- 2-Acyl-sn-glycero-3-phosphoethanolamine (n-C18:0) + H2O <=> H+ + Glycerophosphoethanolamine + ocdca in the cytosol. Lysophospholipase L2 (2-acylglycerophosphoethanolamine, n-C18:0) (EC 3.1.1.5), encoded by fig|388739.3.peg.1851.
- 1-Acyl-sn-glycero-3-phosphoethanolamine dodecanoyl + H2O <=> H+ + Glycerophosphoethanolamine + ddca in the cytosol. Lysophospholipase L1 (2-acylglycerophosphoethanolamine, n-C12:0) (periplasm) (EC 3.1.1.5), encoded by fig|388739.3.peg.1851.
- 1-Acyl-sn-glycero-3-phosphoethanolamine hexadecanoyl + H2O <=> H+ + Palmitate + Glycerophosphoethanolamine in the cytosol. Lysophospholipase L1 (2-acylglycerophosphoethanolamine, n-C16:0) (periplasm) (EC 3.1.1.5), encoded by fig|388739.3.peg.1851.
- 1-Acyl-sn-glycero-3-phosphoglycerol hexadecanoyl + H2O <=> H+ + Palmitate + Glycerophosphoglycerol in the cytosol. Lysophospholipase L1 (2-acylglycerophosphoglycerol, n-C16:0) (periplasm) (EC 3.1.1.5), encoded by fig|388739.3.peg.1851.
- Glycerophosphoglycerol + H2O => Glycerol + H+ + Glycerol-3-phosphate in the cytosol. Glycerophosphodiester phosphodiesterase (Glycerophosphoglycerol) (EC 3.1.4.46), encoded by fig|388739.3.peg.3250 or fig|388739.3.peg.4443 or fig|388739.3.peg.4452 or fig|388739.3.peg.3935.
- 1-Acyl-sn-glycero-3-phosphoglycerol hexadec-9-enoyl + H2O <=> H+ + Glycerophosphoglycerol + hexadecenoate in the cytosol. Lysophospholipase L1 (2-acylglycerophosphoglycerol, n-C16:1) (periplasm) (EC 3.1.1.5), encoded by fig|388739.3.peg.1851.
- 2-Acyl-sn-glycero-3-phosphoglycerol dodecanoyl + H2O <=> H+ + ddca + Glycerophosphoglycerol in the cytosol. Lysophospholipase L2 (2-acylglycerophosphoglycerol, n-C12:0) (EC 3.1.1.5), encoded by fig|388739.3.peg.1851.
- 1-Acyl-sn-glycero-3-phosphoglycerol dodecanoyl + H2O <=> H+ + ddca + Glycerophosphoglycerol in the cytosol. Lysophospholipase L1 (2-acylglycerophosphoglycerol, n-C12:0) (periplasm) (EC 3.1.1.5), encoded by fig|388739.3.peg.1851.
- 1-Acyl-sn-glycero-3-phosphoglycerol octadecanoyl + H2O <=> H+ + ocdca + Glycerophosphoglycerol in the cytosol. Lysophospholipase L1 (2-acylglycerophosphoglycerol, n-C18:0) (periplasm) (EC 3.1.1.5), encoded by fig|388739.3.peg.1851.
- 2-Acyl-sn-glycero-3-phosphoglycerol octadecanoyl + H2O <=> H+ + ocdca + Glycerophosphoglycerol in the cytosol. Lysophospholipase L2 (2-acylglycerophosphoglycerol, n-C18:0) (EC 3.1.1.5), encoded by fig|388739.3.peg.1851.
- 1-Acyl-sn-glycero-3-phosphoglycerol tetradec-7-enoyl + H2O <=> H+ + Glycerophosphoglycerol + tetradecenoate in the cytosol. Lysophospholipase L1 (2-acylglycerophosphoglycerol, n-C14:1) (periplasm) (EC 3.1.1.5), encoded by fig|388739.3.peg.1851.
- 2-Acyl-sn-glycero-3-phosphoglycerol tetradecanoyl + H2O <=> H+ + Glycerophosphoglycerol + Myristic acid in the cytosol. Lysophospholipase L2 (2-acylglycerophosphoglycerol, n-C14:0) (EC 3.1.1.5), encoded by fig|388739.3.peg.1851.
- 2-Acyl-sn-glycero-3-phosphoglycerol octadec-11-enoyl + H2O <=> H+ + Glycerophosphoglycerol + octadecenoate in the cytosol. Lysophospholipase L2 (2-acylglycerophosphoglycerol, n-C18:1) (EC 3.1.1.5), encoded by fig|388739.3.peg.1851.
- 1-Acyl-sn-glycero-3-phosphoglycerol tetradecanoyl + H2O <=> H+ + Glycerophosphoglycerol + Myristic acid in the cytosol. Lysophospholipase L1 (2-acylglycerophosphoglycerol, n-C14:0) (periplasm) (EC 3.1.1.5), encoded by fig|388739.3.peg.1851.
- 1-Acyl-sn-glycero-3-phosphoglycerol octadec-11-enoyl + H2O <=> H+ + Glycerophosphoglycerol + octadecenoate in the cytosol. Lysophospholipase L1 (2-acylglycerophosphoglycerol, n-C18:1) (periplasm) (EC 3.1.1.5), encoded by fig|388739.3.peg.1851.
- 2-Acyl-sn-glycero-3-phosphoglycerol hexadec-9-enoyl + H2O <=> H+ + Glycerophosphoglycerol + hexadecenoate in the cytosol. Lysophospholipase L2 (2-acylglycerophosphoglycerol, n-C16:1) (EC 3.1.1.5), encoded by fig|388739.3.peg.1851.
- ATP + CoA + hexadecenoate => Hexadecenoyl-CoA + PPi + AMP in the cytosol. fatty-acid--CoA ligase (hexadecenoate), peroxisomal, encoded by fig|388739.3.peg.629 or fig|388739.3.peg.1409 or fig|388739.3.peg.4107 or fig|388739.3.peg.2118 or fig|388739.3.peg.4330 or fig|388739.3.peg.2396 or fig|388739.3.peg.3361.
- 2-Acyl-sn-glycero-3-phosphoethanolamine hexadec-9-enoyl + H2O <=> H+ + Glycerophosphoethanolamine + hexadecenoate in the cytosol. Lysophospholipase L2 (2-acylglycerophosphoethanolamine, n-C16:1) (EC 3.1.1.5), encoded by fig|388739.3.peg.1851.
- 1-Acyl-sn-glycero-3-phosphoethanolamine tetradec-7-enoyl + H2O <=> H+ + Glycerophosphoethanolamine + tetradecenoate in the cytosol. Lysophospholipase L1 (2-acylglycerophosphoethanolamine, n-C14:1) (periplasm) (EC 3.1.1.5), encoded by fig|388739.3.peg.1851.
- ATP + CoA + octadecenoate => Octadecenoyl-CoA + PPi + AMP in the cytosol. fatty-acid--CoA ligase (octadecenoate), encoded by fig|388739.3.peg.629 or fig|388739.3.peg.1409 or fig|388739.3.peg.4107 or fig|388739.3.peg.2118 or fig|388739.3.peg.4330 or fig|388739.3.peg.2396 or fig|388739.3.peg.3361.
- => DNA replication in the cytosol. DNA replication, encoded by fig|388739.3.peg.1645 or (fig|388739.3.peg.1762 and fig|388739.3.peg.438 and fig|388739.3.peg.382 and fig|388739.3.peg.1191 and fig|388739.3.peg.561 and fig|388739.3.peg.1763 and fig|388739.3.peg.893 and fig|388739.3.peg.2567 and fig|388739.3.peg.2877 and fig|388739.3.peg.2671 and fig|388739.3.peg.2568 and fig|388739.3.peg.1758 and fig|388739.3.peg.778) or fig|388739.3.peg.2515 or fig|388739.3.peg.1819 or fig|388739.3.peg.1889.
- FADH2 + Ubiquinone-8 => FAD + Ubiquinol-8 + H+ in the cytosol. succinate dehyrdogenase, encoded by fig|388739.3.peg.3600 or fig|388739.3.peg.3601.
- 1-tetradecanoyl-sn-glycerol 3-phosphate + H+ + Myristoyl-ACP => 1,2-ditetradecanoyl-sn-glycerol 3-phosphate + ACP in the cytosol. 1-tetradecanoyl-sn-glycerol 3-phosphate O-acyltransferase (n-C14:0) (EC 2.3.1.51), encoded by fig|388739.3.peg.914.
- CTP + 1,2-ditetradecanoyl-sn-glycerol 3-phosphate => PPi + H+ + CDP-1,2-ditetradecanoylglycerol in the cytosol. CDP-diacylglycerol synthetase (n-C14:0) (EC 2.7.7.41), encoded by fig|388739.3.peg.798.
- 1,2-diisohexadecanoyl-sn-glycerol 3-phosphate + CTP => PPi + H+ + CDP-1,2-diisohexadecanoylglycerol in the cytosol. isohexadecanoyl-phosphatidate cytidylyltransferase (EC 2.7.7.41), encoded by fig|388739.3.peg.798.
- 1,2-ditetradec-7-enoyl-sn-glycerol 3-phosphate + CTP => CDP-1,2-ditetradec-7-enoylglycerol + PPi + H+ in the cytosol. CDP-diacylglycerol synthetase (n-C14:1) (EC 2.7.7.41), encoded by fig|388739.3.peg.798.
- Tiglyl-CoA + FADH2 => 2-Methylbutyryl-CoA + FAD + H+ in the cytosol. Branched-chain acyl-CoA dehydrogenase (EC 1.3.99.12), encoded by fig|388739.3.peg.2432.
- 13-methyl-3-oxo-tetra-decanoyl-ACP + NADPH + H+ <=> 13-methyl-3-hydroxy-tetra-decanoyl-ACP + NADP in the cytosol. 13-methyl-3-oxo-tetra-decanoyl-ACP:NADP+ oxidoreductase (EC 1.1.1.0), encoded by fig|388739.3.peg.2033.
- 13-methyl-3-hydroxy-tetra-decanoyl-ACP <=> H2O + 13-methyl-trans-tetra-dec-2-enoyl-ACP in the cytosol. 13-methyl-3-hydroxy-tetra-decanoyl-ACP hydro-lyase (EC 4.2.1.0), encoded by fig|388739.3.peg.129.
- 13-methyl-trans-tetra-dec-2-enoyl-ACP + NADH + H+ => 13-methyl-tetra-decanoyl-ACP + NAD in the cytosol. 13-methyl-trans-tetra-dec-2-enoyl-ACP:NAD+ oxidoreductase (A-specific) (EC 1.3.1.0), encoded by fig|388739.3.peg.122 or fig|388739.3.peg.1049.
- Selenomethionine + H2O + ATP => Se-Adenosylselenomethionine + Phosphate + PPi + H+ in the cytosol. ATP:L-selenomethione S-adenosyltransferase (EC 2.5.1.6), encoded by fig|388739.3.peg.142.